A KEGG organism pathway
Organism: Clostridium tagluense (Prokaryotes > Bacteria > Clostridia > Clostridium)
Genes are placed on KEGG's reference pathway by orthology. The organism may not use every step.

## Reactions
(R)-2,3-Dihydroxy-3-methylbutanoate => 3-Methyl-2-oxobutanoic acid. (R)-2,3-Dihydroxy-3-methylbutanoate <=> 3-Methyl-2-oxobutanoic acid + H2O (R04441, EC 4.2.1.9). Catalysed by dihydroxy-acid dehydratase: LL095_09325.
3-Methyl-2-oxobutanoic acid => L-Valine. L-Valine + 2-Oxoglutarate <=> 3-Methyl-2-oxobutanoic acid + L-Glutamate (R01214, EC 2.6.1.42). Catalysed by branched-chain amino acid aminotransferase: LL095_01240, LL095_15300.
(R)-2,3-Dihydroxy-3-methylpentanoate => (S)-3-Methyl-2-oxopentanoic acid. (R)-2,3-Dihydroxy-3-methylpentanoate <=> (S)-3-Methyl-2-oxopentanoic acid + H2O (R05070, EC 4.2.1.9). Catalysed by dihydroxy-acid dehydratase: LL095_09325.
(S)-3-Methyl-2-oxopentanoic acid => L-Isoleucine. L-Isoleucine + 2-Oxoglutarate <=> (S)-3-Methyl-2-oxopentanoic acid + L-Glutamate (R02199, EC 2.6.1.42). Catalysed by branched-chain amino acid aminotransferase: LL095_01240, LL095_15300.
L-Leucine <=> 4-Methyl-2-oxopentanoate. L-Leucine + 2-Oxoglutarate <=> 4-Methyl-2-oxopentanoate + L-Glutamate (R01090, EC 2.6.1.42). Catalysed by branched-chain amino acid aminotransferase: LL095_01240, LL095_15300.

Name of this pathway: Valine, leucine and isoleucine biosynthesis - Clostridium tagluense
KEGG pathway ctag00290
Class: Metabolism > Amino acid metabolism
